Organism: Lactococcus lactis sub lactis Il1403, genome GCF_000006865.1 (Bacilli); 4 of 27 orthologous groups of one pathway present.

- GspE, Type II secretion system/type IV pilus assembly ATPase GspE/PulE/PilB (COG2804): L_RS11130 (WP_010906320.1, 312 aa)
- GspF, Type II secretion system/type IV pilus membrane platform protein GspF/PulF/PilC (COG1459): L_RS11125 (WP_010906319.1, 357 aa)
- GspO, Type II secretion system/type IV prepilin peptidase GspO/PulO/PilD (COG1989): L_RS10655 (WP_004254535.1, 221 aa)
- GspO, Type II secretion system/type IV prepilin peptidase GspO/PulO/PilD (COG2165): L_RS11110 (WP_010906316.1, 98 aa)
Not found in this genome: EpsS (COG6003), FimT (COG4970), GspC (COG3031), GspD (COG1450), GspL (COG4972), GspM (COG3166), GspN (COG6001), GspS (COG6002), ComE (COG4796), PulJ (COG4795), PilO (COG3167), FimV (COG3170), PilA (COG4969), PilE (COG4968), PilF (COG3063), PilJ (COG6004), PilT (COG2805), PilV (COG4967), PilW (COG4966), PilX (COG4726), PilY1 (COG3419), PilX2 (COG6006), PilY2 (COG6005)

Pathway or system: Type II secretion/Type IV pili.
